Polypeptide chain elongation in Oceanivirga miroungae

Class: Protein biosynthesis. Proteins placed by automatic annotation (unreviewed entries).

Other members. Genes: efp (OMES3154_00705, A0A6I8MDA2)
